Regulon: glysoja_018820 targets (part 5 of 6)
Species: Glycine soja
Database: PlantRegMap
Method: promoter scan with the factor's binding motif, no further support

Genes with the motif in their promoter, continued:
glysoja_002842, glysoja_047385, glysoja_008991, glysoja_005358, glysoja_045786, glysoja_046095, glysoja_017922, glysoja_015033, glysoja_010211, glysoja_016434, glysoja_016448, glysoja_006571, glysoja_027740, glysoja_008649, glysoja_026479, glysoja_022132, glysoja_008986, glysoja_016687, glysoja_050289, glysoja_026288, glysoja_044756, glysoja_003557, glysoja_006188, glysoja_047407, glysoja_041399,
glysoja_017928, glysoja_012485, glysoja_041131, glysoja_006956, glysoja_022722, glysoja_004348, glysoja_041917, glysoja_050264, glysoja_022441, glysoja_040168, glysoja_047920, glysoja_011645, glysoja_010410, glysoja_001533, glysoja_024920, glysoja_040793, glysoja_049920, glysoja_012114, glysoja_040253, glysoja_042344, glysoja_019316, glysoja_028867, glysoja_039210, glysoja_034916, glysoja_006410,
glysoja_020656, glysoja_035304, glysoja_022304, glysoja_010358, glysoja_049250, glysoja_043970, glysoja_011990, glysoja_049118, glysoja_005907, glysoja_022711, glysoja_035241, glysoja_045053, glysoja_032125, glysoja_010573, glysoja_000025, glysoja_042248, glysoja_047462, glysoja_043910, glysoja_018810, glysoja_047878, glysoja_011086, glysoja_026155, glysoja_031888, glysoja_049159, glysoja_038912,
glysoja_038433, glysoja_021842, glysoja_017973, glysoja_019382, glysoja_004207, glysoja_037776, glysoja_008863, glysoja_035543, glysoja_011571, glysoja_019635, glysoja_032104, glysoja_032004, glysoja_007583, glysoja_043418, glysoja_025957, glysoja_011702, glysoja_034601, glysoja_016129, glysoja_042036, glysoja_047830, glysoja_027566, glysoja_043625, glysoja_001879, glysoja_034463, glysoja_005792,
glysoja_020186, glysoja_019606, glysoja_039921, glysoja_023124, glysoja_033586, glysoja_008397, glysoja_038206, glysoja_039332, glysoja_028029, glysoja_003402, glysoja_038488, glysoja_026524, glysoja_018433, glysoja_012708, glysoja_017407, glysoja_006186, glysoja_048098, glysoja_031211, glysoja_011227, glysoja_047991, glysoja_018493, glysoja_037602, glysoja_034360, glysoja_020821, glysoja_007634,
glysoja_017199, glysoja_005997, glysoja_030416, glysoja_005476, glysoja_031701, glysoja_035942, glysoja_013723, glysoja_017598, glysoja_018248, glysoja_048692, glysoja_005059, glysoja_042974, glysoja_029242, glysoja_037211, glysoja_027245, glysoja_042614, glysoja_018561, glysoja_027195, glysoja_008131, glysoja_047800, glysoja_049190, glysoja_010453, glysoja_023741, glysoja_027835, glysoja_018289,
glysoja_045342, glysoja_018443, glysoja_049348, glysoja_020399, glysoja_005860, glysoja_037621, glysoja_024644, glysoja_011852, glysoja_046488, glysoja_011186, glysoja_039711, glysoja_049938, glysoja_029631, glysoja_005846, glysoja_016940, glysoja_029304, glysoja_032606, glysoja_042044, glysoja_026113, glysoja_005941, glysoja_021755, glysoja_028261, glysoja_005008, glysoja_027275, glysoja_007744,
glysoja_006879, glysoja_011376, glysoja_010390, glysoja_037733, glysoja_027935, glysoja_046071, glysoja_011532, glysoja_040580, glysoja_013074, glysoja_028417, glysoja_012138, glysoja_037635, glysoja_031123, glysoja_013177, glysoja_028512, glysoja_027805, glysoja_039251, glysoja_034879, glysoja_007980, glysoja_023396, glysoja_026523, glysoja_045395, glysoja_017532, glysoja_041857, glysoja_010780,
glysoja_045066, glysoja_020242, glysoja_041849, glysoja_039264, glysoja_029680, glysoja_002380, glysoja_032484, glysoja_039172, glysoja_023144, glysoja_014345, glysoja_043119, glysoja_008852, glysoja_019087, glysoja_035882, glysoja_013646, glysoja_041398, glysoja_041078, glysoja_022332, glysoja_024643, glysoja_029732, glysoja_004126, glysoja_015645, glysoja_004062, glysoja_041084, glysoja_031437,
glysoja_004525, glysoja_038414, glysoja_017118, glysoja_028690, glysoja_030297, glysoja_005529, glysoja_005455, glysoja_021255, glysoja_048391, glysoja_019768, glysoja_041266, glysoja_021989, glysoja_049855, glysoja_033338, glysoja_046108, glysoja_035421, glysoja_005802, glysoja_038075, glysoja_023600, glysoja_001449, glysoja_023428, glysoja_014002, glysoja_021219, glysoja_013449, glysoja_019800,
glysoja_035340, glysoja_021879, glysoja_042753, glysoja_029782, glysoja_030113, glysoja_022953, glysoja_042745, glysoja_019943, glysoja_035591, glysoja_044729, glysoja_020217, glysoja_026257, glysoja_012244, glysoja_015728, glysoja_007241, glysoja_041305, glysoja_031995, glysoja_044442, glysoja_032392, glysoja_032573, glysoja_037689, glysoja_041171, glysoja_015584, glysoja_005647, glysoja_039934,
glysoja_031513, glysoja_010047, glysoja_027905, glysoja_018793, glysoja_016329, glysoja_033871, glysoja_011476, glysoja_043188, glysoja_011139, glysoja_016070, glysoja_035355, glysoja_006220, glysoja_003819, glysoja_008199, glysoja_011968, glysoja_042667, glysoja_034350, glysoja_007702, glysoja_045063, glysoja_049926, glysoja_009894, glysoja_009111, glysoja_035169, glysoja_019728, glysoja_001408,
glysoja_042293, glysoja_033292, glysoja_021604, glysoja_001244, glysoja_039599, glysoja_007838, glysoja_023303, glysoja_001177, glysoja_032395, glysoja_031044, glysoja_017542, glysoja_028364, glysoja_011559, glysoja_044596, glysoja_001768, glysoja_034481, glysoja_021519, glysoja_042705, glysoja_013408, glysoja_023273, glysoja_021200, glysoja_027413, glysoja_025461, glysoja_038732, glysoja_010264,
glysoja_036234, glysoja_026216, glysoja_006694, glysoja_008330, glysoja_039094, glysoja_005554, glysoja_011519, glysoja_022597, glysoja_014305, glysoja_030036, glysoja_000062, glysoja_030418, glysoja_025913, glysoja_020359, glysoja_045348, glysoja_027842, glysoja_017012, glysoja_007870, glysoja_023257, glysoja_048991, glysoja_016309, glysoja_005637, glysoja_033424, glysoja_002152, glysoja_003308,
glysoja_003865, glysoja_033442, glysoja_045178, glysoja_017124, glysoja_040198, glysoja_049906, glysoja_010919, glysoja_025324, glysoja_040062, glysoja_025306, glysoja_046019, glysoja_014145, glysoja_025271, glysoja_034096, glysoja_031671, glysoja_044062, glysoja_010793, glysoja_018218, glysoja_005073, glysoja_022486, glysoja_013172, glysoja_047181, glysoja_044269, glysoja_014622, glysoja_014343,
glysoja_006890, glysoja_046172, glysoja_003306, glysoja_045033, glysoja_045673, glysoja_039684, glysoja_036541, glysoja_008256, glysoja_024520, glysoja_004583, glysoja_005001, glysoja_036436, glysoja_035119, glysoja_010412, glysoja_025130, glysoja_031893, glysoja_032647, glysoja_018478, glysoja_003096, glysoja_014649, glysoja_023132, glysoja_012438, glysoja_038734, glysoja_008810, glysoja_011076,
glysoja_008323, glysoja_003398, glysoja_017810, glysoja_044733, glysoja_007503, glysoja_026311, glysoja_009076, glysoja_017858, glysoja_016757, glysoja_015566, glysoja_023118, glysoja_035534, glysoja_000878, glysoja_005552, glysoja_030411, glysoja_005830, glysoja_026171, glysoja_041755, glysoja_030067, glysoja_004008, glysoja_012483, glysoja_019958, glysoja_029989, glysoja_020081, glysoja_025661,
glysoja_022134, glysoja_032596, glysoja_032201, glysoja_026908, glysoja_013111, glysoja_048529, glysoja_041630, glysoja_030964, glysoja_044050, glysoja_038884, glysoja_035352, glysoja_005808, glysoja_004740, glysoja_023426, glysoja_002328, glysoja_004401, glysoja_017734, glysoja_038265, glysoja_008896, glysoja_014824, glysoja_012341, glysoja_000002, glysoja_042735, glysoja_047789, glysoja_004948,
glysoja_049672, glysoja_031184, glysoja_047443, glysoja_026496, glysoja_007644, glysoja_037064, glysoja_047467, glysoja_048915, glysoja_033155, glysoja_014961, glysoja_006177, glysoja_002401, glysoja_007548, glysoja_026512, glysoja_013102, glysoja_013264, glysoja_032987, glysoja_040383, glysoja_033014, glysoja_029584, glysoja_034186, glysoja_027029, glysoja_044839, glysoja_023936, glysoja_002585,
glysoja_003549, glysoja_023618, glysoja_020225, glysoja_034665, glysoja_007420, glysoja_030592, glysoja_041738, glysoja_003500, glysoja_022452, glysoja_024610, glysoja_022852, glysoja_039868, glysoja_011920, glysoja_009820, glysoja_008035, glysoja_002605, glysoja_022037, glysoja_001738, glysoja_022222, glysoja_021074, glysoja_031410, glysoja_045333, glysoja_042374, glysoja_001109, glysoja_048843,
glysoja_037113, glysoja_037798, glysoja_007733, glysoja_017479, glysoja_040159, glysoja_045222, glysoja_024363, glysoja_031504, glysoja_010480, glysoja_037421, glysoja_016587, glysoja_039386, glysoja_033979, glysoja_039835, glysoja_032829, glysoja_047431, glysoja_014691, glysoja_017554, glysoja_038167, glysoja_006839, glysoja_005595, glysoja_005096, glysoja_003700, glysoja_031790, glysoja_034289,
glysoja_021488, glysoja_006551, glysoja_028343, glysoja_028582, glysoja_033435, glysoja_046588, glysoja_046490, glysoja_025131, glysoja_023461, glysoja_009017, glysoja_036492, glysoja_046131, glysoja_024061, glysoja_041281, glysoja_049693, glysoja_014768, glysoja_037581, glysoja_045892, glysoja_018227, glysoja_021722, glysoja_022514, glysoja_033078, glysoja_034079, glysoja_001015, glysoja_029977,
glysoja_040052, glysoja_011392, glysoja_000212, glysoja_025042, glysoja_006520, glysoja_050242, glysoja_000786, glysoja_028892, glysoja_005537, glysoja_007731, glysoja_036033, glysoja_024374, glysoja_018729, glysoja_028226, glysoja_032839, glysoja_045817, glysoja_040685, glysoja_035278, glysoja_022991, glysoja_043207, glysoja_001441, glysoja_003333, glysoja_028779, glysoja_035869, glysoja_028386,
glysoja_040449, glysoja_020133, glysoja_028732, glysoja_011354, glysoja_000767, glysoja_010380, glysoja_039861, glysoja_044711, glysoja_020196, glysoja_006258, glysoja_026963, glysoja_041757, glysoja_009568, glysoja_042205, glysoja_000648, glysoja_000360, glysoja_005048, glysoja_040898, glysoja_001864, glysoja_028009, glysoja_018173, glysoja_048582, glysoja_020873, glysoja_047189, glysoja_027379,
glysoja_003866, glysoja_036275, glysoja_008351, glysoja_006929, glysoja_030424, glysoja_044634, glysoja_040353, glysoja_040520, glysoja_004651, glysoja_049492, glysoja_045792, glysoja_002058, glysoja_049798, glysoja_048307, glysoja_039524, glysoja_047319, glysoja_020600, glysoja_040362, glysoja_002532, glysoja_018025, glysoja_007949, glysoja_025809, glysoja_024418, glysoja_047617, glysoja_009438,
glysoja_029939, glysoja_041239, glysoja_042803, glysoja_000229, glysoja_017510, glysoja_023196, glysoja_015944, glysoja_023559, glysoja_048524, glysoja_021401, glysoja_032851, glysoja_015453, glysoja_019691, glysoja_022295, glysoja_013835, glysoja_019334, glysoja_018407, glysoja_007894, glysoja_026110, glysoja_013248, glysoja_013310, glysoja_025857, glysoja_018379, glysoja_003826, glysoja_026300,
glysoja_047282, glysoja_027540, glysoja_001964, glysoja_049078, glysoja_024054, glysoja_002823, glysoja_038791, glysoja_020379, glysoja_031371, glysoja_017566, glysoja_019998, glysoja_008249, glysoja_035141, glysoja_016507, glysoja_025193, glysoja_022291, glysoja_037370, glysoja_040996, glysoja_030302, glysoja_033595, glysoja_029247, glysoja_028457, glysoja_027855, glysoja_031420, glysoja_012360,
glysoja_013629, glysoja_004391, glysoja_006924, glysoja_014605, glysoja_043178, glysoja_016432, glysoja_022815, glysoja_037979, glysoja_008678, glysoja_021208, glysoja_026728, glysoja_045443, glysoja_045207, glysoja_029530, glysoja_040114, glysoja_017747, glysoja_049940, glysoja_014973, glysoja_032139, glysoja_044732, glysoja_007030, glysoja_019024, glysoja_047162, glysoja_032847, glysoja_037902,
glysoja_025952, glysoja_039942, glysoja_012746, glysoja_035244, glysoja_001147, glysoja_007782, glysoja_003315, glysoja_029467, glysoja_014931, glysoja_004917, glysoja_029194, glysoja_009592, glysoja_031771, glysoja_003188, glysoja_016404, glysoja_038319, glysoja_040398, glysoja_049621, glysoja_005976, glysoja_035590, glysoja_043759, glysoja_045265, glysoja_014252, glysoja_025735, glysoja_021424,
glysoja_048215, glysoja_023815, glysoja_033798, glysoja_005030, glysoja_009710, glysoja_004979, glysoja_038727, glysoja_043726, glysoja_039542, glysoja_026901, glysoja_015778, glysoja_032465, glysoja_005280, glysoja_017413, glysoja_033415, glysoja_046270, glysoja_006534, glysoja_020781, glysoja_047445, glysoja_046546, glysoja_042477, glysoja_050011, glysoja_015327, glysoja_047900, glysoja_042633,
glysoja_039206, glysoja_050207, glysoja_030107, glysoja_026690, glysoja_014196, glysoja_002821, glysoja_014975, glysoja_019714, glysoja_022421, glysoja_024192, glysoja_000013, glysoja_049773, glysoja_026810, glysoja_014348, glysoja_031733, glysoja_027530, glysoja_044635, glysoja_012113, glysoja_020740, glysoja_021108, glysoja_011942, glysoja_025677, glysoja_002818, glysoja_036006, glysoja_003798,
glysoja_002367, glysoja_042673, glysoja_042580, glysoja_037835, glysoja_004166, glysoja_002080, glysoja_043313, glysoja_020437, glysoja_030607, glysoja_038228, glysoja_041882, glysoja_010652, glysoja_030356, glysoja_036850, glysoja_014925, glysoja_036789, glysoja_047057, glysoja_001966, glysoja_038851, glysoja_048042, glysoja_006022, glysoja_007758, glysoja_018086, glysoja_003446, glysoja_008580,
glysoja_007007, glysoja_032206, glysoja_045949, glysoja_026148, glysoja_018031, glysoja_021577, glysoja_029156, glysoja_034271, glysoja_048249, glysoja_009641, glysoja_020676, glysoja_024659, glysoja_020413, glysoja_013284, glysoja_042482, glysoja_028151, glysoja_021086, glysoja_017304, glysoja_044061, glysoja_038427, glysoja_046158, glysoja_043588, glysoja_021746, glysoja_029531, glysoja_037182,
glysoja_012243, glysoja_038624, glysoja_040545, glysoja_045836, glysoja_002797, glysoja_014346, glysoja_043929, glysoja_009976, glysoja_049225, glysoja_047594, glysoja_024711, glysoja_022449, glysoja_030003, glysoja_028933, glysoja_049706, glysoja_031730, glysoja_009620, glysoja_042471, glysoja_017163, glysoja_002697, glysoja_043206, glysoja_020189, glysoja_015430, glysoja_004930, glysoja_001319,
glysoja_006353, glysoja_008786, glysoja_001705, glysoja_014523, glysoja_027486, glysoja_036875, glysoja_016951, glysoja_006689, glysoja_022515, glysoja_035633, glysoja_000603, glysoja_033245, glysoja_005336, glysoja_012332, glysoja_005389, glysoja_038148, glysoja_004521, glysoja_019031, glysoja_031937, glysoja_034554, glysoja_015951, glysoja_006036, glysoja_049204, glysoja_043311, glysoja_029790,
glysoja_018681, glysoja_022910, glysoja_028403, glysoja_046677, glysoja_007317, glysoja_002492, glysoja_018195, glysoja_023832, glysoja_001840, glysoja_032951, glysoja_029447, glysoja_002921, glysoja_045535, glysoja_024247, glysoja_028504, glysoja_019231, glysoja_049106, glysoja_020156, glysoja_035596, glysoja_019105, glysoja_023006, glysoja_037414, glysoja_013279, glysoja_013122, glysoja_018764,
glysoja_045885, glysoja_037809, glysoja_043287, glysoja_009793, glysoja_027576, glysoja_007318, glysoja_011273, glysoja_001320, glysoja_004157, glysoja_038718, glysoja_013334, glysoja_028125, glysoja_031296, glysoja_043363, glysoja_013077, glysoja_033105, glysoja_004078, glysoja_024723, glysoja_012955, glysoja_050067, glysoja_010931, glysoja_001851, glysoja_033224, glysoja_011008, glysoja_039620,
glysoja_002622, glysoja_011993, glysoja_013046, glysoja_029403, glysoja_030148, glysoja_022619, glysoja_048976, glysoja_046292, glysoja_021077, glysoja_038054, glysoja_021598, glysoja_019762, glysoja_046852, glysoja_043556, glysoja_036847, glysoja_028118, glysoja_035256, glysoja_025095, glysoja_014693, glysoja_025321, glysoja_046294, glysoja_014275, glysoja_016102, glysoja_039149, glysoja_008068,
glysoja_012331, glysoja_039763, glysoja_006377, glysoja_016781, glysoja_032051, glysoja_013859, glysoja_027880, glysoja_001394, glysoja_040192, glysoja_023301, glysoja_016416, glysoja_043876, glysoja_023537, glysoja_042592, glysoja_009906, glysoja_041656, glysoja_047268, glysoja_034419, glysoja_000369, glysoja_012862, glysoja_048157, glysoja_031557, glysoja_002393, glysoja_001019, glysoja_003023,
glysoja_029010, glysoja_049296, glysoja_035053, glysoja_032038, glysoja_022790, glysoja_020277, glysoja_018564, glysoja_016690, glysoja_007230, glysoja_018597, glysoja_026463, glysoja_041608, glysoja_002360, glysoja_020673, glysoja_010379, glysoja_045090, glysoja_041383, glysoja_012948, glysoja_002825, glysoja_037202, glysoja_019042, glysoja_042611, glysoja_010685, glysoja_002831, glysoja_006236,
glysoja_033353, glysoja_008577, glysoja_007133, glysoja_009797, glysoja_047554, glysoja_005028, glysoja_009239, glysoja_014152, glysoja_005045, glysoja_004890, glysoja_032211, glysoja_007076, glysoja_000204, glysoja_035641, glysoja_009049, glysoja_007252, glysoja_036424, glysoja_019136, glysoja_030840, glysoja_026939, glysoja_044231, glysoja_045295, glysoja_018554, glysoja_009999, glysoja_004334,
glysoja_047460, glysoja_021659, glysoja_000788, glysoja_027528, glysoja_010227, glysoja_004032, glysoja_036636, glysoja_000849, glysoja_047314, glysoja_021827, glysoja_013583, glysoja_047285, glysoja_030163, glysoja_033908, glysoja_004257, glysoja_006700, glysoja_011980, glysoja_034545, glysoja_016080, glysoja_003502, glysoja_028764, glysoja_027995, glysoja_035368, glysoja_023097, glysoja_041850,
glysoja_041238, glysoja_020792, glysoja_007390, glysoja_041081, glysoja_031080, glysoja_025690, glysoja_038808, glysoja_039929, glysoja_026125, glysoja_038027, glysoja_011068, glysoja_026879, glysoja_045127, glysoja_042467, glysoja_014689, glysoja_015926, glysoja_047494, glysoja_013662, glysoja_002938, glysoja_043081, glysoja_027792, glysoja_009984, glysoja_027432, glysoja_026665, glysoja_043863,
glysoja_028249, glysoja_033184, glysoja_035820, glysoja_017085, glysoja_011108, glysoja_000477, glysoja_038639, glysoja_045110, glysoja_032293, glysoja_037076, glysoja_013615, glysoja_022708, glysoja_042591, glysoja_022640, glysoja_037108, glysoja_030078, glysoja_014480, glysoja_012585, glysoja_020853, glysoja_039699, glysoja_000761, glysoja_018186, glysoja_047196, glysoja_048468, glysoja_036782,
glysoja_014778, glysoja_004101, glysoja_030004, glysoja_027301, glysoja_024489, glysoja_009298, glysoja_049365, glysoja_019869, glysoja_041893, glysoja_031404, glysoja_015062, glysoja_022197, glysoja_026568, glysoja_038484, glysoja_021778, glysoja_026974, glysoja_048535, glysoja_026201, glysoja_033940, glysoja_020238, glysoja_020650, glysoja_031467, glysoja_044644, glysoja_030564, glysoja_028357,
glysoja_026435, glysoja_021022, glysoja_025390, glysoja_030197, glysoja_034331, glysoja_048169, glysoja_014295, glysoja_004051, glysoja_020170, glysoja_050260, glysoja_012747, glysoja_031734, glysoja_019197, glysoja_007262, glysoja_033255, glysoja_010001, glysoja_002879, glysoja_029358, glysoja_012850, glysoja_023245, glysoja_033515, glysoja_002072, glysoja_009839, glysoja_033747, glysoja_015232,
glysoja_042510, glysoja_023145, glysoja_022307, glysoja_027044, glysoja_028454, glysoja_007527, glysoja_034597, glysoja_030414, glysoja_009957, glysoja_024431, glysoja_026430, glysoja_004024, glysoja_018692, glysoja_018732, glysoja_028410, glysoja_041654, glysoja_047208, glysoja_001919, glysoja_028124, glysoja_025974, glysoja_008274, glysoja_040778, glysoja_012707, glysoja_038690, glysoja_016539,
glysoja_040404, glysoja_046601, glysoja_017887, glysoja_023636, glysoja_045492, glysoja_011617, glysoja_002932, glysoja_026159, glysoja_004926, glysoja_016295, glysoja_012362, glysoja_042656, glysoja_000261, glysoja_005272, glysoja_034581, glysoja_045550, glysoja_016105, glysoja_022440, glysoja_026374, glysoja_048884, glysoja_024702, glysoja_038711, glysoja_033609, glysoja_015729, glysoja_007985,
glysoja_028621, glysoja_046890, glysoja_000424, glysoja_031311, glysoja_022402, glysoja_016133, glysoja_036810, glysoja_012458, glysoja_033720, glysoja_000794, glysoja_018760, glysoja_002778, glysoja_007025, glysoja_021750, glysoja_030021, glysoja_038593, glysoja_001090, glysoja_021663, glysoja_009585, glysoja_029339, glysoja_044852, glysoja_046775, glysoja_030665, glysoja_032341, glysoja_048605,
glysoja_040301, glysoja_007256, glysoja_004283, glysoja_028325, glysoja_012284, glysoja_009602, glysoja_040645, glysoja_033517, glysoja_006815, glysoja_013374, glysoja_035423, glysoja_022942, glysoja_045719, glysoja_023970, glysoja_011910, glysoja_016523, glysoja_028451, glysoja_025236, glysoja_046217, glysoja_006628, glysoja_016967, glysoja_012188, glysoja_034936, glysoja_022647, glysoja_028088,
glysoja_003042, glysoja_026751, glysoja_029542, glysoja_048941, glysoja_047400, glysoja_029097, glysoja_007751, glysoja_041597, glysoja_037869, glysoja_010030, glysoja_009869, glysoja_014901, glysoja_024587, glysoja_018334, glysoja_008706, glysoja_008997, glysoja_032529, glysoja_041151, glysoja_017974, glysoja_040658, glysoja_044131, glysoja_035284, glysoja_034392, glysoja_027538, glysoja_018079,
glysoja_019376, glysoja_047025, glysoja_050077, glysoja_038428, glysoja_030151, glysoja_014573, glysoja_042124, glysoja_035483, glysoja_031759, glysoja_007374, glysoja_012608, glysoja_000347, glysoja_003368, glysoja_021739, glysoja_017555, glysoja_028398, glysoja_005827, glysoja_028909, glysoja_004947, glysoja_010670, glysoja_005450, glysoja_040244, glysoja_041373, glysoja_033993, glysoja_012142,
glysoja_017021, glysoja_038552, glysoja_013828, glysoja_014270, glysoja_041382, glysoja_037601, glysoja_021121, glysoja_007850, glysoja_036399, glysoja_012288, glysoja_003491, glysoja_007886, glysoja_048898, glysoja_029072, glysoja_009506, glysoja_032886, glysoja_034663, glysoja_025694, glysoja_038630, glysoja_039559, glysoja_017398, glysoja_043097, glysoja_047134, glysoja_004158, glysoja_027834,
glysoja_004451, glysoja_032297, glysoja_041752, glysoja_041062, glysoja_038794, glysoja_048046, glysoja_008689, glysoja_023033, glysoja_014248, glysoja_033075, glysoja_027051, glysoja_027725, glysoja_034706, glysoja_036678, glysoja_022203, glysoja_036022, glysoja_029438, glysoja_040320, glysoja_047504, glysoja_027015, glysoja_007587, glysoja_015748, glysoja_049400, glysoja_009540, glysoja_046196,
glysoja_008012, glysoja_025584, glysoja_046387, glysoja_033342, glysoja_004538, glysoja_017276, glysoja_033613, glysoja_009537, glysoja_014214, glysoja_026277, glysoja_002213, glysoja_026661, glysoja_030934, glysoja_002705, glysoja_049591, glysoja_014781, glysoja_031978, glysoja_017511, glysoja_019719, glysoja_024742, glysoja_017292, glysoja_003650, glysoja_032430, glysoja_020355, glysoja_036540,
glysoja_003783, glysoja_007206, glysoja_008038, glysoja_013789, glysoja_032989, glysoja_040981, glysoja_009154, glysoja_021699, glysoja_041876, glysoja_028254, glysoja_041606, glysoja_035971, glysoja_022668, glysoja_044813, glysoja_033397, glysoja_029532, glysoja_037469, glysoja_014665, glysoja_019124, glysoja_026845, glysoja_022869, glysoja_012500, glysoja_036883, glysoja_048599, glysoja_039607,
glysoja_005049, glysoja_025594, glysoja_036025, glysoja_006597, glysoja_021757, glysoja_032260, glysoja_033793, glysoja_015646, glysoja_047607, glysoja_023536, glysoja_034632, glysoja_021657, glysoja_016726, glysoja_022160, glysoja_040901, glysoja_011143, glysoja_015993, glysoja_025345, glysoja_029290, glysoja_004420, glysoja_026355, glysoja_009316, glysoja_040803, glysoja_003861, glysoja_044904,
glysoja_037986, glysoja_019251, glysoja_036003, glysoja_028499, glysoja_009848, glysoja_031999, glysoja_034276, glysoja_043196, glysoja_021102, glysoja_011550, glysoja_008769, glysoja_023840, glysoja_048365, glysoja_033465, glysoja_039809, glysoja_045467, glysoja_028031, glysoja_014831, glysoja_041941, glysoja_013867, glysoja_045113, glysoja_015526, glysoja_033876, glysoja_024110, glysoja_009326,
glysoja_008273, glysoja_039401, glysoja_050134, glysoja_009296, glysoja_011652, glysoja_004621, glysoja_016020, glysoja_014553, glysoja_034599, glysoja_001731, glysoja_008878, glysoja_012035, glysoja_027884, glysoja_019380, glysoja_029840, glysoja_041825, glysoja_008950, glysoja_018579, glysoja_010615, glysoja_043816, glysoja_039576, glysoja_040368, glysoja_046460, glysoja_021681, glysoja_005631,
glysoja_028411, glysoja_005401, glysoja_007493, glysoja_025807, glysoja_030271, glysoja_044093, glysoja_031063, glysoja_028279, glysoja_043391, glysoja_009441, glysoja_028004, glysoja_004472, glysoja_000720, glysoja_036872, glysoja_019512, glysoja_017768, glysoja_012047, glysoja_011280, glysoja_033273, glysoja_011830, glysoja_010759, glysoja_049564, glysoja_004758, glysoja_047464, glysoja_026878,
glysoja_006219, glysoja_031186, glysoja_001276, glysoja_027857, glysoja_014123, glysoja_025460, glysoja_043255, glysoja_010594, glysoja_018231, glysoja_003723, glysoja_003660, glysoja_002849, glysoja_028157, glysoja_012363, glysoja_010922, glysoja_046695, glysoja_030440, glysoja_047067, glysoja_033954, glysoja_013110, glysoja_023582, glysoja_031851, glysoja_026664, glysoja_045820, glysoja_030900,
glysoja_037094, glysoja_007321, glysoja_027468, glysoja_020560, glysoja_033745, glysoja_013956, glysoja_035397, glysoja_013002, glysoja_029364, glysoja_049230, glysoja_014186, glysoja_028099, glysoja_029482, glysoja_002610, glysoja_002391, glysoja_026746, glysoja_009235, glysoja_008549, glysoja_026603, glysoja_021571, glysoja_038215, glysoja_001435, glysoja_028324, glysoja_035497, glysoja_032897,
glysoja_003097, glysoja_013852, glysoja_024493, glysoja_031489, glysoja_041205, glysoja_048401, glysoja_016716, glysoja_010704, glysoja_007064, glysoja_009366, glysoja_027079, glysoja_033749, glysoja_033401, glysoja_002204, glysoja_001617, glysoja_000124, glysoja_005160, glysoja_044397, glysoja_043920, glysoja_039860, glysoja_037680, glysoja_024502, glysoja_017011, glysoja_034990, glysoja_049516,
glysoja_046597, glysoja_030647, glysoja_023740, glysoja_044748, glysoja_009903, glysoja_015193, glysoja_009905, glysoja_041970, glysoja_038349, glysoja_016606, glysoja_003201, glysoja_044207, glysoja_001462, glysoja_003478, glysoja_015196, glysoja_024842, glysoja_012633, glysoja_032401, glysoja_036651, glysoja_024107, glysoja_018750, glysoja_014617, glysoja_024903, glysoja_014260, glysoja_003247,
glysoja_035737, glysoja_016055, glysoja_003988, glysoja_033657, glysoja_031517, glysoja_031857, glysoja_009638, glysoja_000841, glysoja_046580, glysoja_031787, glysoja_019848, glysoja_041617, glysoja_022667, glysoja_035792, glysoja_017390, glysoja_037426, glysoja_021965, glysoja_023494, glysoja_043955, glysoja_032135, glysoja_033642, glysoja_017977, glysoja_016175, glysoja_001622, glysoja_024663,
glysoja_001156, glysoja_048163, glysoja_020126, glysoja_014780, glysoja_004708, glysoja_016838, glysoja_011074, glysoja_038868, glysoja_001669, glysoja_015835, glysoja_030363, glysoja_012386, glysoja_038827, glysoja_011150, glysoja_039662, glysoja_030584, glysoja_031831, glysoja_041546, glysoja_021378, glysoja_016636, glysoja_046926, glysoja_026889, glysoja_029504, glysoja_022999, glysoja_025686,
glysoja_022611, glysoja_008767, glysoja_032389, glysoja_006298, glysoja_032935, glysoja_017356, glysoja_001530, glysoja_024184, glysoja_050190, glysoja_044012, glysoja_025149, glysoja_032538, glysoja_032163, glysoja_013160, glysoja_023103, glysoja_018959, glysoja_037279, glysoja_007335, glysoja_003298, glysoja_020047, glysoja_017983, glysoja_017556, glysoja_015324, glysoja_030237, glysoja_002820,
glysoja_030062, glysoja_035857, glysoja_019938, glysoja_032402, glysoja_000700, glysoja_003551, glysoja_001219, glysoja_039500, glysoja_011728, glysoja_032668, glysoja_030610, glysoja_029347, glysoja_031968, glysoja_022617, glysoja_036953, glysoja_026700, glysoja_040730, glysoja_013391, glysoja_006808, glysoja_004532, glysoja_020576, glysoja_011563, glysoja_009274, glysoja_048253, glysoja_029821,
glysoja_024612, glysoja_040095, glysoja_020868, glysoja_045526, glysoja_004710, glysoja_050034, glysoja_041859, glysoja_038845, glysoja_016799, glysoja_006284, glysoja_004441, glysoja_003952, glysoja_033845, glysoja_011095, glysoja_025209, glysoja_030388, glysoja_006642, glysoja_026098, glysoja_022671, glysoja_011626, glysoja_041496, glysoja_011801, glysoja_044462, glysoja_043978, glysoja_005112,
glysoja_047259, glysoja_011484, glysoja_006985, glysoja_031285, glysoja_032963, glysoja_017932, glysoja_007359, glysoja_002155, glysoja_039516, glysoja_000755, glysoja_008694, glysoja_039022, glysoja_003092, glysoja_015658, glysoja_000780, glysoja_014518, glysoja_035983, glysoja_043665, glysoja_040756, glysoja_016931, glysoja_046641, glysoja_011477, glysoja_000850, glysoja_048441, glysoja_045634,
glysoja_045161, glysoja_040295, glysoja_028284, glysoja_021131, glysoja_019733, glysoja_000545, glysoja_040800, glysoja_009344, glysoja_024406, glysoja_009362, glysoja_043009, glysoja_038011, glysoja_026724, glysoja_025161, glysoja_008633, glysoja_040985, glysoja_043928, glysoja_039673, glysoja_019274, glysoja_016981, glysoja_040594, glysoja_027040, glysoja_026950, glysoja_026953, glysoja_012226
